GMP biosynthesis via salvage pathway in Falsirhodobacter algicola

Class: Purine metabolism. Proteins placed by automatic annotation (unreviewed entries).

Sub-pathway: GMP from guanine
Step 1 of 1: hypoxanthine phosphoribosyltransferase (EC 2.4.2.8); xanthine phosphoribosyltransferase (EC 2.4.2.22). Genes: gpt (GR316_02305, A0A8J8MR47)
  GMP + diphosphate = guanine + 5-phospho-alpha-D-ribose 1-diphosphate [RHEA:25424]
  IMP + diphosphate = hypoxanthine + 5-phospho-alpha-D-ribose 1-diphosphate [RHEA:17973]
  XMP + diphosphate = xanthine + 5-phospho-alpha-D-ribose 1-diphosphate [RHEA:10800]
